DUMP biosynthesis in Campylobacter avium LMG 24591

Class: Pyrimidine metabolism. Proteins placed by automatic annotation (unreviewed entries).

Sub-pathway: dUMP from dCTP (dUTP route)
Step 1 of 2: dCTP deaminase (EC 3.5.4.13). Genes: dcd (CAV_1204, A0A222MYM7)
  dCTP + H2O + H(+) = dUTP + NH4(+) [RHEA:22680]
